# Cell cycle organisation > cytokinesis > phragmoplast microtubule organization > microtubule-associated protein (MAP65-2)

Organism: Trifolium pratense
Source: MapMan bin assignment (PLAZA 5.0)

Genes assigned to this bin (1):
- TPR.G35364

Identifier: 13.4.3.6
Parent bin: Cell cycle organisation > cytokinesis > phragmoplast microtubule organization
